Aliivibrio_sp__A11_bc57__testmultiplegenomes_RAST_fbamodel_SEED_model (TheMEMOLab/SalmonMicrobialGenomeAtlas_SMGA): Nitrogen metabolism
Organism: Aliivibrio sp.
7 reactions and 11 genes.
The model file names no subsystems; reactions are grouped by the subsystem or pathway that their identifiers have in BiGG, VMH, KEGG or MetaCyc, so a group may be only a fragment of its pathway.

- NADH + H+ + 2 NO => H2O + NAD + Nitrous oxide in the cytosol_0. nitrous oxide NAD plus oxidoreductase (EC 1.7.1.14), encoded by Aliivibrio_sp._A11_bc57__testmultiplegenomes.RAST.CDS.226 or Aliivibrio_sp._A11_bc57__testmultiplegenomes.RAST.CDS.227.
- H+ + H2CO3 <=> H2O + CO2 in the cytosol_0. carbonate hydro lyase carbon dioxide forming (EC 4.2.1.1), encoded by Aliivibrio_sp._A11_bc57__testmultiplegenomes.RAST.CDS.2640 or Aliivibrio_sp._A11_bc57__testmultiplegenomes.RAST.CDS.364.
- 2 H2O + NH3 + 6 Cytochrome c3+ <=> 8 H+ + Nitrite + 6 Cytochrome c2+ in the cytosol_0. ammonia:ferricytochrome-c oxidoreductase (EC 1.7.2.2), encoded by Aliivibrio_sp._A11_bc57__testmultiplegenomes.RAST.CDS.516.
- 3 NADH + 5 H+ + Nitrite => 2 H2O + 3 NAD + NH3 in the cytosol_0. ammonium-hydroxide:NADP+ oxidoreductase (EC 1.6.6.-, 1.7.1.15, 1.7.1.4), encoded by (Aliivibrio_sp._A11_bc57__testmultiplegenomes.RAST.CDS.1465 or Aliivibrio_sp._A11_bc57__testmultiplegenomes.RAST.CDS.4034) and Aliivibrio_sp._A11_bc57__testmultiplegenomes.RAST.CDS.4035 and (Aliivibrio_sp._A11_bc57__testmultiplegenomes.RAST.CDS.1466 or Aliivibrio_sp._A11_bc57__testmultiplegenomes.RAST.CDS.4033).
- 3 NADPH + 5 H+ + Nitrite => 2 H2O + 3 NADP + NH3 in the cytosol_0. Nitrite reductase NADPH (EC 1.7.1.4), encoded by (Aliivibrio_sp._A11_bc57__testmultiplegenomes.RAST.CDS.4033 or Aliivibrio_sp._A11_bc57__testmultiplegenomes.RAST.CDS.1466) or (Aliivibrio_sp._A11_bc57__testmultiplegenomes.RAST.CDS.4034 or Aliivibrio_sp._A11_bc57__testmultiplegenomes.RAST.CDS.1465).
- 2 H+ + Carbamate => CO2 + NH3 in the cytosol_0. carbamate hydro-lyase (EC 3.5.1.110, 4.2.1.104), encoded by unknown gene.
- H2O + NAD + NH3 <=> NADH + 2 H+ + Hydroxylamine in the cytosol_0. ammonia NAD plus oxidoreductase (EC 1.7.1.10, 1.7.99.1), encoded by Aliivibrio_sp._A11_bc57__testmultiplegenomes.RAST.CDS.4063.

Genes: Aliivibrio_sp._A11_bc57__testmultiplegenomes.RAST.CDS.226, Aliivibrio_sp._A11_bc57__testmultiplegenomes.RAST.CDS.227, Aliivibrio_sp._A11_bc57__testmultiplegenomes.RAST.CDS.1465, Aliivibrio_sp._A11_bc57__testmultiplegenomes.RAST.CDS.4034, Aliivibrio_sp._A11_bc57__testmultiplegenomes.RAST.CDS.4035, Aliivibrio_sp._A11_bc57__testmultiplegenomes.RAST.CDS.1466, Aliivibrio_sp._A11_bc57__testmultiplegenomes.RAST.CDS.4033, Aliivibrio_sp._A11_bc57__testmultiplegenomes.RAST.CDS.2640, Aliivibrio_sp._A11_bc57__testmultiplegenomes.RAST.CDS.364, Aliivibrio_sp._A11_bc57__testmultiplegenomes.RAST.CDS.516, Aliivibrio_sp._A11_bc57__testmultiplegenomes.RAST.CDS.4063